Purine catabolism

Organism: Danio rerio
Source: Reactome R-DRE-74259; GO: purine nucleotide catabolic process (GO:0006195)

Inferred computationally, by protein orthology, from the curated human pathway; names of forms and residue numbers follow that pathway's proteins.

References, PMID: 4620886

Part of: Nucleotide catabolism
Child pathways:
- Phosphate bond hydrolysis by NUDT proteins

Steps, following the curated links (steps without a link are placed after those that make their inputs):

1. guanosine + phosphate => alpha-D-ribose 1-phosphate + guanine
Equation: Pi + G, dG → R1P, dRibP + Gua
Location: cytosol
Catalysed by: PNP trimer, purine-nucleoside phosphorylase activity (EC 2.4.2.1)
Where:
  G, dG = any of Gua-Rib, dG
  Gua-Rib = guanosine
  dG = 2'-deoxyguanosine
  R1P, dRibP = any of R1P, dRibP
  R1P = alpha-D-ribose 1-phosphate(2-)
  dRibP = 2-deoxy-D-ribofuranose 1-phosphate(2-)
  Gua = guanine
  PNP trimer = complex of 3 PNP (pnp5a)
References, PMID: 6771276, 3029074, 2104852
Next: step 6

2. inosine + phosphate => alpha-D-ribose 1-phosphate + hypoxanthine
Equation: Pi + Ino, dI → hypoxanthine + R1P, dRibP
Location: cytosol
Catalysed by: PNP trimer, purine-nucleoside phosphorylase activity (EC 2.4.2.1)
Where:
  Ino, dI = any of Ino, dI
  Ino = inosine
  dI = 2'-deoxyinosine
References, PMID: 6771276, 3029074, 2104852
Follows, from another pathway: adenosine + H2O + H(+) => inosine + NH4(+) (in Purine salvage)
Next: step 4, step 3

3. XDH oxidizes hypoxanthine to form xanthine
Equation: hypoxanthine + O2 + H2O → H2O2 + XAN
Location: cytosol
Catalysed by: XDH dimer, hypoxanthine oxidase activity
Where:
  XAN = 9H-xanthine
  XDH dimer = complex of FAD(3-), 2 Iron Sulfur Cluster, MPT, 2 XDH
  MPT = molybdopterin
References, PMID: 17301077, 23203137, 8670112
Next: step 7
Leads on, in another pathway, to: 2 H2O2 => O2 + 2 H2O (in Detoxification of Reactive Oxygen Species)

4. XDH dehydrogenates hypoxanthine to form xanthine
Equation: hypoxanthine + NAD + H2O → NADH + H+ + XAN
Location: cytosol
Catalysed by: XDH dimer, hypoxanthine dehydrogenase activity
References, PMID: 17301077, 23203137, 8670112
Next: step 8

5. DNPH1 hydrolyses dGMP
Equation: dGMP + H2O → Gua + 2DORP
Location: cytosol
Catalysed by: DNPH1, 5-hydroxymethyl-dUMP N-hydrolase activity (EC 3.2.2)
Where:
  dGMP = 2'-deoxyguanosine 5'-monophosphate(2-)
  2DORP = 2-deoxy-D-ribofuranose 5-phosphate(2-)
References, PMID: 24260472, 17234634, 25108359
Next: step 6

6. Guanine + H2O => Xanthine + NH4+
Equation: Gua + H+ + H2O → XAN + NH4+
Location: cytosol
Catalysed by: GDA dimer, guanine deaminase activity (EC 3.5.4.3)
Where:
  GDA dimer = complex of 2 Zn2+, 2 GDA
References, PMID: 10075721, 19470646
Next: step 8, step 7

7. XDH oxidizes xanthine to form urate
Equation: XAN + O2 + H2O → urate + H2O2
Location: cytosol
Catalysed by: XDH dimer, xanthine oxidase activity (EC 1.17.3.2)
Where:
  urate = 7,9-dihydro-1H-purine-2,6,8(3H)-trione
References, PMID: 17301077, 23203137, 8670112
Leads on, in another pathway, to: 2 H2O2 => O2 + 2 H2O (in Detoxification of Reactive Oxygen Species)

8. XDH dehydrogenates xanthine to form urate
Equation: NAD + XAN + H2O → urate + NADH + H+
Location: cytosol
Catalysed by: XDH dimer, xanthine dehydrogenase activity (EC 1.17.1.4)
References, PMID: 17301077, 23203137, 8670112

9. IMP + H2O => inosine + phosphate
Equation: AMP, dAMP, GMP, IMP + H2O → Pi + Ade-Rib, dA, Gua-Rib, Ino
Location: extracellular region
Catalysed by: NT5E:Zn2+ dimer [plasma membrane], 5'-nucleotidase activity (EC 3.1.3.5)
Where:
  AMP, dAMP, GMP, IMP = any of AMP, dAMP, GMP, IMP(2-)
  dAMP = 2'-deoxyadenosine 5'-monophosphate(2-)
  GMP = guanosine 5'-monophosphate(2-)
  Ade-Rib, dA, Gua-Rib, Ino = any of Ade-Rib, dA, Gua-Rib, Ino
  Ade-Rib = adenosine
  dA = 2'-deoxyadenosine
  NT5E:Zn2+ dimer = complex of 2 Zn2+, 2 NT5E
References, PMID: 2129526, 3036115, 1637327

10. AMP + H2O => adenosine + phosphate
Equation: AMP + H2O → Pi + Ade-Rib
Location: cytosol
Catalysed by: nt5c1ba, 5'-nucleotidase activity (EC 3.1.3.5)
Activated by: ADP
References, PMID: 12750059, 11690631

11. IMP + H2O => inosine + phosphate
Equation: (d)AMP, (d)GMP, (d)IMP + H2O → (d)A, (d)G, (d)I + Pi
Location: cytosol
Catalysed by: NT5C1A tetramer, 5'-nucleotidase activity (EC 3.1.3.5)
Activated by: ADP
Where:
  (d)AMP, (d)GMP, (d)IMP = any of AMP, dAMP, GMP, dGMP, IMP, dIMP(2-)
  dIMP(2-) = 2'-deoxyinosine 5'-phosphate(2-)
  (d)A, (d)G, (d)I = any of Ade-Rib, dA, Gua-Rib, dG, Ino, dI
  NT5C1A tetramer = complex of 4 Mg2+, 4 nt5c1aa
References, PMID: 12947102, 2344353, 11133996, 10364222

12. XTP + H2O => XMP + PPi
Equation: XTP + H2O → XMP + PPi + H+
Location: cytosol
Catalysed by: ITPA dimer, XTP diphosphatase activity (EC 3.6.1.66)
Activated by: Mg2+
Where:
  XMP = 5'-xanthylate(2-)
  ITPA dimer = complex of 2 ITPA
References, PMID: 20081199, 11278832

13. ITPA hydrolyses dITP to dIMP
Equation: dITP + H2O → dIMP(2-) + PPi + H+
Location: cytosol
Catalysed by: ITPA dimer, dITP diphosphatase activity (EC 3.6.1.66)
Activated by: Mg2+
References, PMID: 20081199, 11278832

14. ITPA hydrolyses ITP to IMP
Equation: ITP + H2O → IMP + PPi + H+
Location: cytosol
Catalysed by: ITPA dimer, ITP diphosphatase activity (EC 3.6.1.66)
Activated by: Mg2+
References, PMID: 20081199, 11278832

Members (sub-pathways included) (15): adprm, dnph1, gda, itpa, nt5c1aa, nt5c1ba, nt5e, nudt1, nudt15, nudt18, nudt5, nudt9, pnp5a, xdh, zgc:103759